Cell cycle > mitosis and meiosis > chromosome segregation > kinetochore proteins > Mis12 center kinetochore protein
Galdieria sulphuraria, MapMan bin assignment (Mercator4 X4, Ensembl Plants 39)

Identifier: 13.3.3.2.3
Parent bin: Cell cycle > mitosis and meiosis > chromosome segregation > kinetochore proteins

Genes assigned to this bin (1):
- Gasu_36030 (uncharacterized protein)
